Organism: Coffea canephora
Source: MapMan bin assignment (PLAZA 5.0)

Genes assigned to this bin (1):
- Cc10_g00780

MapMan bin: Photosynthesis > photophosphorylation > photosystem II > repair and reassembly cycle > protease (FtsH1/5)
Identifier: 1.1.1.4.1
Parent bin: Photosynthesis > photophosphorylation > photosystem II > repair and reassembly cycle
